Glycolysis / Gluconeogenesis - Venatoribacter cucullus
KEGG pathway vcw00010
Organism: Venatoribacter cucullus (Prokaryotes > Bacteria > other Gammaproteobacteria > Venatoribacter)
Genes are placed on KEGG's reference pathway by orthology. The organism may not use every step.
Class: Metabolism > Carbohydrate metabolism

## Gluconeogenesis, oxaloacetate => fructose-6P (module M00003, complete in this genome)
(1) Oxaloacetate => Phosphoenolpyruvate. ATP + Oxaloacetate <=> ADP + Phosphoenolpyruvate + CO2 (R00341, EC 4.1.1.49). Catalysed by phosphoenolpyruvate carboxykinase (ATP): GJQ55_12845.
(2) Phosphoenolpyruvate <=> 2-Phospho-D-glycerate. 2-Phospho-D-glycerate <=> Phosphoenolpyruvate + H2O (R00658, EC 4.2.1.11). Catalysed by enolase 1/2/3: GJQ55_11060.
(3) 2-Phospho-D-glycerate <=> 3-Phospho-D-glycerate (R01518, EC 5.4.2.12). Catalysed by 2,3-bisphosphoglycerate-independent phosphoglycerate mutase: GJQ55_02050.
(4) 3-Phospho-D-glycerate <=> 3-Phospho-D-glyceroyl phosphate. ATP + 3-Phospho-D-glycerate <=> ADP + 3-Phospho-D-glyceroyl phosphate (R01512, EC 2.7.2.3). Catalysed by phosphoglycerate kinase: pgk (GJQ55_11485).
(5) 3-Phospho-D-glyceroyl phosphate <=> D-Glyceraldehyde 3-phosphate. D-Glyceraldehyde 3-phosphate + Orthophosphate + NAD+ <=> 3-Phospho-D-glyceroyl phosphate + NADH + H+ (R01061, EC 1.2.1.12). Catalysed by glyceraldehyde 3-phosphate dehydrogenase (phosphorylating): GJQ55_08295.
(6) D-Glyceraldehyde 3-phosphate <=> Glycerone phosphate (R01015, EC 5.3.1.1). Catalysed by triosephosphate isomerase (TIM): GJQ55_03260.
(7) Glycerone phosphate + D-Glyceraldehyde 3-phosphate <=> D-Fructose 1,6-bisphosphate. D-Fructose 1,6-bisphosphate <=> Glycerone phosphate + D-Glyceraldehyde 3-phosphate (R01068, EC 4.1.2.13). Catalysed by fructose-bisphosphate aldolase, class II: fba (GJQ55_11480).
(8) D-Fructose 1,6-bisphosphate => D-Fructose 6-phosphate. D-Fructose 1,6-bisphosphate + H2O <=> D-Fructose 6-phosphate + Orthophosphate (R00762, EC 3.1.3.11). Catalysed by fructose-1,6-bisphosphatase I: GJQ55_02780.

## Pyruvate oxidation, pyruvate => acetyl-CoA (module M00307, complete in this genome)
(1) Pyruvate + Thiamin diphosphate => 2-(alpha-Hydroxyethyl)thiamine diphosphate. Pyruvate + Thiamin diphosphate <=> 2-(alpha-Hydroxyethyl)thiamine diphosphate + CO2 (R00014, EC 1.2.4.1). Catalysed by pyruvate dehydrogenase E1 component: aceE (GJQ55_02975).
(2) 2-(alpha-Hydroxyethyl)thiamine diphosphate + Enzyme N6-(lipoyl)lysine <=> [Dihydrolipoyllysine-residue acetyltransferase] S-acetyldihydrolipoyllysine + Thiamin diphosphate (R03270, EC 1.2.4.1). Catalysed by pyruvate dehydrogenase E1 component: aceE.
(3) [Dihydrolipoyllysine-residue acetyltransferase] S-acetyldihydrolipoyllysine <=> Acetyl-CoA + Enzyme N6-(dihydrolipoyl)lysine. Acetyl-CoA + Enzyme N6-(dihydrolipoyl)lysine <=> CoA + [Dihydrolipoyllysine-residue acetyltransferase] S-acetyldihydrolipoyllysine (R02569, EC 2.3.1.12). Catalysed by pyruvate dehydrogenase E2 component (dihydrolipoyllysine-residue acetyltransferase): aceF (GJQ55_02980).
  Alternative to steps 1-3: Pyruvate => Acetyl-CoA. Pyruvate + CoA + NAD+ <=> Acetyl-CoA + CO2 + NADH + H+ (R00209, EC 1.2.1.104). Catalysed by pyruvate dehydrogenase E1 component: aceE; dihydrolipoyl dehydrogenase: lpdA (GJQ55_05945); pyruvate dehydrogenase E2 component (dihydrolipoyllysine-residue acetyltransferase): aceF.
(4) Enzyme N6-(dihydrolipoyl)lysine <=> Enzyme N6-(lipoyl)lysine. Enzyme N6-(dihydrolipoyl)lysine + NAD+ <=> Enzyme N6-(lipoyl)lysine + NADH + H+ (R07618, EC 1.8.1.4). Catalysed by dihydrolipoyl dehydrogenase: lpdA.

## Further reactions
  alpha-D-Glucose 6-phosphate <=> D-Fructose 6-phosphate (R13199, EC 5.3.1.9). Catalysed by glucose-6-phosphate isomerase: GJQ55_01895.
  alpha-D-Glucose 6-phosphate <=> beta-D-Glucose 6-phosphate (R02739, EC 5.1.3.15, 5.3.1.9). Catalysed by glucose-6-phosphate 1-epimerase: GJQ55_04255; glucose-6-phosphate isomerase: GJQ55_01895.
  alpha-D-Glucose 6-phosphate <=> beta-D-Fructose 6-phosphate (R02740, EC 5.3.1.9). Catalysed by glucose-6-phosphate isomerase: GJQ55_01895.
  Pyruvate <=> Phosphoenolpyruvate. ATP + Pyruvate + H2O <=> AMP + Phosphoenolpyruvate + Orthophosphate (R00199, EC 2.7.9.2). Catalysed by pyruvate, water dikinase: ppsA (GJQ55_06530).
  Acetate => Acetyl-CoA. ATP + Acetate + CoA <=> AMP + Diphosphate + Acetyl-CoA (R00235, EC 6.2.1.1). Catalysed by acetyl-CoA synthetase: acs (GJQ55_09015).
  Ethanol <=> Acetaldehyde. Ethanol + NADP+ <=> Acetaldehyde + NADPH + H+ (R00746, EC 1.1.1.2). Catalysed by alcohol/geraniol dehydrogenase (NADP+): GJQ55_01420.
  Ethanol <=> Acetaldehyde. Ethanol + NAD+ <=> Acetaldehyde + NADH + H+ (R00754, EC 1.1.1.1). Catalysed by S-(hydroxymethyl)glutathione dehydrogenase / alcohol dehydrogenase: GJQ55_08765.
  D-Glucose 1-phosphate <=> alpha-D-Glucose 6-phosphate (R00959, EC 5.4.2.2). Catalysed by phosphoglucomutase: GJQ55_04755; phosphomannomutase / phosphoglucomutase: GJQ55_12670, GJQ55_04020.

## Modules complete in this genome
  Gluconeogenesis, oxaloacetate => fructose-6P (M00003)
  Pyruvate oxidation, pyruvate => acetyl-CoA (M00307)
